Organism: Acinetobacter stercoris. Proteins placed by automatic annotation (unreviewed entries).

Member: UDP-N-acetylglucosamine diphosphorylase (EC 2.7.7.23); glucosamine-1-phosphate N-acetyltransferase (EC 2.3.1.157). Genes: glmU (KPC_0364, A0A2U3MUT0)
  N-acetyl-alpha-D-glucosamine 1-phosphate + UTP + H(+) = UDP-N-acetyl-alpha-D-glucosamine + diphosphate [RHEA:13509]
  alpha-D-glucosamine 1-phosphate + acetyl-CoA = N-acetyl-alpha-D-glucosamine 1-phosphate + CoA + H(+) [RHEA:13725]
Member: UDP-3-O-(3-hydroxymyristoyl)glucosamine N-acyltransferase (EC 2.3.1.191). Genes: lpxD (KPC_0183, A0A2U3MUF8)
  a UDP-3-O-[(3R)-3-hydroxyacyl]-alpha-D-glucosamine + a (3R)-hydroxyacyl-[ACP] = a UDP-2-N,3-O-bis[(3R)-3-hydroxyacyl]-alpha-D-glucosamine + holo-[ACP] + H(+) [RHEA:53836]
Member: lipid-A-disaccharide synthase (EC 2.4.1.182). Genes: lpxB (KPC_1255, A0A2U3MXB1)
  a lipid X + a UDP-2-N,3-O-bis[(3R)-3-hydroxyacyl]-alpha-D-glucosamine = a lipid A disaccharide + UDP + H(+) [RHEA:67828]

Pathway: LPS lipid A biosynthesis (bacterial outer membrane biogenesis) in Acinetobacter stercoris.
